Propanoate degradation in Photobacterium aphoticum

Class: Organic acid metabolism. Proteins placed by automatic annotation (unreviewed entries).

Member: aconitate hydratase (EC 4.2.1.3); 2-methylisocitrate dehydratase (EC 4.2.1.99). Genes: ABT58_21280 (A0A0J1GG74)
  citrate = D-threo-isocitrate [RHEA:10336]
  (2S,3R)-3-hydroxybutane-1,2,3-tricarboxylate = 2-methyl-cis-aconitate + H2O [RHEA:17941]
Member: 2-methylcitrate dehydratase (EC 4.2.1.79). Genes: prpD (ABT58_02920, A0A0J1JK58)
  (2S,3S)-2-methylcitrate = 2-methyl-cis-aconitate + H2O [RHEA:17725]
